Dioxin degradation - Amycolatopsis albispora
KEGG pathway aab00621
Organism: Amycolatopsis albispora (Prokaryotes > Bacteria > Actinomycetota > Amycolatopsis)
Genes are placed on KEGG's reference pathway by orthology. The organism may not use every step.
Class: Metabolism > Xenobiotics biodegradation and metabolism

[Reactions]
* 2-Hydroxy-2,4-pentadienoate => 4-Hydroxy-2-oxopentanoate. 2-Hydroxy-2,4-pentadienoate + H2O <=> 4-Hydroxy-2-oxopentanoate (R02601, EC 4.2.1.80). Catalysed by 2-keto-4-pentenoate hydratase: A4R43_11400.
* 4-Hydroxy-2-oxopentanoate => Pyruvate + Acetaldehyde. Acetaldehyde + Pyruvate <=> 4-Hydroxy-2-oxopentanoate (R00750, EC 4.1.3.39). Catalysed by 4-hydroxy 2-oxovalerate aldolase: A4R43_11390.
* Acetaldehyde => Acetyl-CoA. Acetaldehyde + CoA + NAD+ <=> Acetyl-CoA + NADH + H+ (R00228, EC 1.2.1.10). Catalysed by acetaldehyde dehydrogenase: A4R43_11395.
